Selenocompound metabolism - Wenzhouxiangella marina
KEGG pathway wma00450
Organism: Wenzhouxiangella marina (Prokaryotes > Bacteria > other Gammaproteobacteria > Wenzhouxiangella)
Projected from a reference pathway through KEGG orthologs, so not all of it need apply to this organism.
Only part of this genome's gene assignments is listed here.
Class: Metabolism > Metabolism of other amino acids

[Reactions]
* L-Selenocysteine => L-Alanine + Hydrogen selenide. L-Selenocysteine + Reduced acceptor <=> Hydrogen selenide + L-Alanine + Acceptor (R03599, EC 4.4.1.16). Catalysed by cysteine desulfurase / selenocysteine lyase: WM2015_2452.
* Selenate => Adenylyl selenate. ATP + Selenate <=> Diphosphate + Adenylyl selenate (R04929, EC 2.7.7.4). Catalysed by bifunctional enzyme CysN/CysC: WM2015_526; sulfate adenylyltransferase subunit 2: WM2015_525.
* Se-Methyl-L-selenocysteine => Methaneselenol. Se-Methyl-L-selenocysteine + H2O <=> Pyruvate + Ammonia + Methaneselenol (R09366, EC 4.4.1.1). Catalysed by cystathionine gamma-lyase: WM2015_2411.
* L-Selenocysteine => L-Selenocystathionine. O-Phosphorylhomoserine + L-Selenocysteine <=> L-Selenocystathionine + Orthophosphate (R04944, EC 2.5.1.48). Catalysed by cystathionine gamma-synthase: WM2015_1786.
* L-Selenocystathionine => Selenohomocysteine. L-Selenocystathionine + H2O <=> Selenohomocysteine + Ammonia + Pyruvate (R04941, EC 4.4.1.13). Catalysed by cysteine-S-conjugate beta-lyase: WM2015_25.
* Selenohomocysteine => L-Selenomethionine. Selenohomocysteine + 5-Methyltetrahydropteroyltri-L-glutamate <=> L-Selenomethionine + Tetrahydropteroyltri-L-glutamate (R09365, EC 2.1.1.13). Catalysed by 5-methyltetrahydrofolate--homocysteine methyltransferase: WM2015_1949, WM2015_1950.
* L-Selenomethionine => Methaneselenol. L-Selenomethionine + H2O <=> Methaneselenol + Ammonia + 2-Oxobutanoate (R04770, EC 4.4.1.1, 4.4.1.11). Catalysed by cystathionine gamma-lyase: WM2015_2411; methionine-gamma-lyase: WM2015_1406.
* L-Selenomethionine => Selenomethionyl-tRNA(Met). ATP + L-Selenomethionine + tRNA(Met) <=> AMP + Diphosphate + Selenomethionyl-tRNA(Met) (R04773, EC 6.1.1.10). Catalysed by methionyl-tRNA synthetase: WM2015_1297.
* L-Selenocysteine => L-Selenocystathionine. O-Succinyl-L-homoserine + L-Selenocysteine <=> L-Selenocystathionine + Succinate (R04946, EC 2.5.1.48). Catalysed by cystathionine gamma-synthase: WM2015_1786.
* Selenite => Hydrogen selenide. Hydrogen selenide + 3 NADP+ + 3 H2O <=> Selenite + 3 NADPH + 5 H+ (R03596, EC 1.8.1.9). Catalysed by thioredoxin reductase (NADPH): WM2015_1037, WM2015_1440.
* Methylselenic acid => Methaneselenol. 2 NADPH + 2 H+ + Methylselenic acid <=> 2 NADP+ + 2 H2O + Methaneselenol (R09372, EC 1.8.1.9). Catalysed by thioredoxin reductase (NADPH): WM2015_1037, WM2015_1440.
